A KEGG organism pathway
Organism: Rossellomorea aquimaris (Prokaryotes > Bacteria > Bacilli > Rossellomorea)
The steps and any description are KEGG's general ones. This genome's genes are matched to them by orthology.

## Reactions
  L-Aspartate => 4-Phospho-L-aspartate. ATP + L-Aspartate <=> ADP + 4-Phospho-L-aspartate (R00480, EC 2.7.2.4). Catalysed by aspartate kinase: dapG (U9J35_10150), U9J35_16420, U9J35_19450, U9J35_19515.
  Sulfate => Adenylyl sulfate. ATP + Sulfate <=> Diphosphate + Adenylyl sulfate (R00529, EC 2.7.7.4). Catalysed by sulfate adenylyltransferase: sat (U9J35_10370), sat (U9J35_12300).
  Pyruvate + L-Aspartate 4-semialdehyde => (2S,4S)-4-Hydroxy-2,3,4,5-tetrahydrodipicolinate. L-Aspartate 4-semialdehyde + Pyruvate <=> (2S,4S)-4-Hydroxy-2,3,4,5-tetrahydrodipicolinate + H2O (R10147, EC 4.3.3.7). Catalysed by 4-hydroxy-tetrahydrodipicolinate synthase: dapA (U9J35_10155).
  (2S,4S)-4-Hydroxy-2,3,4,5-tetrahydrodipicolinate => 2,3,4,5-Tetrahydrodipicolinate. 2,3,4,5-Tetrahydrodipicolinate + NAD+ + H2O <=> (2S,4S)-4-Hydroxy-2,3,4,5-tetrahydrodipicolinate + NADH + H+ (R04198, EC 1.17.1.8). Catalysed by 4-hydroxy-tetrahydrodipicolinate reductase: dapB (U9J35_14115).
  (2S,4S)-4-Hydroxy-2,3,4,5-tetrahydrodipicolinate => 2,3,4,5-Tetrahydrodipicolinate. 2,3,4,5-Tetrahydrodipicolinate + NADP+ + H2O <=> (2S,4S)-4-Hydroxy-2,3,4,5-tetrahydrodipicolinate + NADPH + H+ (R04199, EC 1.17.1.8). Catalysed by 4-hydroxy-tetrahydrodipicolinate reductase: dapB.

## Other genes on the map
  asd (U9J35_10145): aspartate-semialdehyde dehydrogenase [K00133; EC 1.2.1.11]

This pathway is Monobactam biosynthesis - Rossellomorea aquimaris.
KEGG pathway raz00261
Class: Metabolism > Biosynthesis of other secondary metabolites
